Organism: Paenibacillus oryzae. Proteins placed by automatic annotation (unreviewed entries).

Sub-pathway: GMP from XMP (L-Gln route)
Step 1 of 1: GMP synthase (glutamine-hydrolyzing) (EC 6.3.5.2). Genes: guaA (A7K91_13600, A0A1A5YJ41)
  XMP + L-glutamine + ATP + H2O = GMP + L-glutamate + AMP + diphosphate + 2 H(+) [RHEA:11680]

Pathway: GMP biosynthesis (purine metabolism) in Paenibacillus oryzae.
